Organism: Aquilegia coerulea
Source: AcoeruleaCyc enzyme list, placed on PMN pathways by enzyme name (computationally predicted pathway/genome database)

Steps:
1. pyruvate + NADH + H+ <=> (S)-lactate + NAD+ (EC 1.1.1.27)
   enzyme: L-lactate dehydrogenase, encoded by Aqcoe5G418500
   enzyme: lactate dehydrogenase, encoded by Aqcoe1G071200

Genes (2): Aqcoe5G418500, Aqcoe1G071200

The pathway described above is: pyruvate fermentation to (S)-lactate

Identifier: PWY-5481
Synonyms: pyruvic acid fermentation to L-lactic acid
Pathway class: Pyruvate Fermentation to Lactate
Evidence in the reference record: computational

Summary (from the reference record of this pathway):
Pyruvate, the final product of glycolysis, is often converted to lactate in the absence of oxygen. The reaction helps the organism alleviate excess of reducing power in the form of NADH. The enzyme catalyzing this reaction, lactate dehydrogenase, is found in most organisms, including both prokaryotes and eukaryotes. Although there is evidence for protein with similarity to lactate dehydrogenase in Arabidopsis, the biochemical activity and biological importance of this enzyme has not been characterized in this species. But, there is evidence that lactose dehydrogenase transcripts are up-regulated in other plant species, such as tomato, under anoxic conditions. An accompanying rise in lactate dehydrogenase activity occurs under these conditions [PMID 9426593]. pyruvate, the final product of glycolysis, is often converted to lactate in the absence of oxygen. The reaction helps the organism alleviate excess of reducing power in the form of NADH. The enzyme catalyzing this reaction, lactate dehydrogenase, is found in most organisms, including both prokaryotes and eukaryotes.
